MapMan bin: DNA damage response > homologous recombination repair (HR) > BRCC DNA-damage response complex > component NBA1
Species: Schrenkiella parvula
Database: MapMan bin assignment (PLAZA 5.0)
Identifier: 14.3.2.5
Parent bin: DNA damage response > homologous recombination repair (HR) > BRCC DNA-damage response complex

Genes assigned to this bin (1):
- Sp7g30740
